Organism: Schistosoma margrebowiei. Proteins placed by automatic annotation (unreviewed entries).

Member: molybdopterin molybdotransferase (EC 2.10.1.1); molybdopterin adenylyltransferase (EC 2.7.7.75). Genes: SMRZ_LOCUS3897 (A0A183LJC2)
  adenylyl-molybdopterin + molybdate = Mo-molybdopterin + AMP + H(+) [RHEA:35047]
  molybdopterin + ATP + H(+) = adenylyl-molybdopterin + diphosphate [RHEA:31331]
Member: GTP 3',8-cyclase (EC 4.1.99.22). Genes: SMRZ_LOCUS16936 (A0A183MLL1)
  GTP + AH2 + S-adenosyl-L-methionine = (8S)-3',8-cyclo-7,8-dihydroguanosine 5'-triphosphate + 5'-deoxyadenosine + L-methionine + A + H(+) [RHEA:49576]
Other members. Genes: SMRZ_LOCUS8579 (A0A183LXQ4), SMRZ_LOCUS16935 (A0A183MLL0)

Pathway: molybdopterin biosynthesis (cofactor biosynthesis) in Schistosoma margrebowiei.
